Sopen08g001990 targets
Solanum pennellii, PlantRegMap

Method: promoter scan with the factor's binding motif, no further support

Genes with the motif in their promoter (463):
Sopen00g001600, Sopen00g001650, Sopen00g001660, Sopen00g002040, Sopen00g002140, Sopen00g003010, Sopen00g003630, Sopen00g004000, Sopen00g004110, Sopen00g004290, Sopen00g004600, Sopen00g004670, Sopen00g004700, Sopen00g005560, Sopen00g006870, Sopen00g007050, Sopen00g007130, Sopen00g007800, Sopen00g007950, Sopen00g008000, Sopen00g008110, Sopen00g008600, Sopen00g009500, Sopen00g009620, Sopen00g010420,
Sopen00g012000, Sopen00g012500, Sopen00g012660, Sopen00g012690, Sopen00g012850, Sopen00g013150, Sopen00g013920, Sopen00g014330, Sopen01g006190, Sopen01g007270, Sopen01g007860, Sopen01g011850, Sopen01g013860, Sopen01g014490, Sopen01g015250, Sopen01g015260, Sopen01g015270, Sopen01g017570, Sopen01g018330, Sopen01g018520, Sopen01g021400, Sopen01g021810, Sopen01g022190, Sopen01g022530, Sopen01g023340,
Sopen01g025790, Sopen01g028290, Sopen01g029960, Sopen01g030160, Sopen01g030450, Sopen01g033550, Sopen01g033670, Sopen01g033780, Sopen01g034140, Sopen01g034690, Sopen01g034920, Sopen01g035580, Sopen01g037560, Sopen01g038230, Sopen01g038930, Sopen01g038990, Sopen01g041370, Sopen01g041630, Sopen01g043240, Sopen01g045930, Sopen01g046360, Sopen01g047420, Sopen01g049460, Sopen01g049990, Sopen01g051330,
Sopen01g051870, Sopen01g052660, Sopen01g053510, Sopen01g053710, Sopen01g053720, Sopen01g053750, Sopen01g053790, Sopen01g053800, Sopen02g001610, Sopen02g001700, Sopen02g002750, Sopen02g003240, Sopen02g003520, Sopen02g004350, Sopen02g005770, Sopen02g006550, Sopen02g006950, Sopen02g007080, Sopen02g007390, Sopen02g007620, Sopen02g010180, Sopen02g010800, Sopen02g010970, Sopen02g012450, Sopen02g012470,
Sopen02g016390, Sopen02g017760, Sopen02g019100, Sopen02g021660, Sopen02g022510, Sopen02g023970, Sopen02g028860, Sopen02g029090, Sopen02g029540, Sopen02g029590, Sopen02g029960, Sopen02g030200, Sopen02g031550, Sopen02g032290, Sopen02g032300, Sopen02g033100, Sopen02g033930, Sopen02g035300, Sopen02g035720, Sopen02g035770, Sopen02g036260, Sopen02g037680, Sopen02g038010, Sopen02g038350, Sopen02g039250,
Sopen03g001900, Sopen03g003320, Sopen03g004190, Sopen03g004330, Sopen03g004690, Sopen03g006060, Sopen03g006250, Sopen03g008750, Sopen03g009710, Sopen03g009740, Sopen03g009990, Sopen03g010510, Sopen03g016680, Sopen03g017630, Sopen03g017700, Sopen03g018470, Sopen03g020460, Sopen03g021180, Sopen03g022080, Sopen03g023770, Sopen03g024180, Sopen03g024990, Sopen03g027770, Sopen03g029330, Sopen03g029630,
Sopen03g030320, Sopen03g031290, Sopen03g032210, Sopen03g032370, Sopen03g033460, Sopen03g033860, Sopen03g037310, Sopen03g037770, Sopen03g039070, Sopen03g039200, Sopen03g039710, Sopen03g039720, Sopen03g039920, Sopen03g041180, Sopen03g041500, Sopen04g002020, Sopen04g002210, Sopen04g003290, Sopen04g003460, Sopen04g004760, Sopen04g005100, Sopen04g005590, Sopen04g005790, Sopen04g006160, Sopen04g006360,
Sopen04g007220, Sopen04g007420, Sopen04g007970, Sopen04g008980, Sopen04g009550, Sopen04g009640, Sopen04g010030, Sopen04g011130, Sopen04g011860, Sopen04g014800, Sopen04g014860, Sopen04g015690, Sopen04g015800, Sopen04g016400, Sopen04g018550, Sopen04g018940, Sopen04g019750, Sopen04g019830, Sopen04g021470, Sopen04g024600, Sopen04g024870, Sopen04g027070, Sopen04g027240, Sopen04g028820, Sopen04g030060,
Sopen04g030330, Sopen04g030860, Sopen04g031460, Sopen04g032230, Sopen04g033170, Sopen04g034030, Sopen04g034220, Sopen04g036120, Sopen04g036410, Sopen05g002220, Sopen05g002800, Sopen05g003710, Sopen05g005410, Sopen05g005520, Sopen05g007780, Sopen05g009120, Sopen05g009180, Sopen05g009220, Sopen05g010380, Sopen05g011470, Sopen05g011530, Sopen05g012020, Sopen05g012150, Sopen05g013220, Sopen05g015040,
Sopen05g018090, Sopen05g018680, Sopen05g019320, Sopen05g020770, Sopen05g020910, Sopen05g023510, Sopen05g024640, Sopen05g025050, Sopen05g026500, Sopen05g027780, Sopen05g027790, Sopen05g029240, Sopen05g030560, Sopen05g032470, Sopen05g033130, Sopen05g033520, Sopen05g033930, Sopen06g002430, Sopen06g004710, Sopen06g005730, Sopen06g007540, Sopen06g007900, Sopen06g008590, Sopen06g012200, Sopen06g012450,
Sopen06g013350, Sopen06g014290, Sopen06g014710, Sopen06g015850, Sopen06g017400, Sopen06g018710, Sopen06g019250, Sopen06g020010, Sopen06g020420, Sopen06g022070, Sopen06g022080, Sopen06g023130, Sopen06g024100, Sopen06g024290, Sopen06g026090, Sopen06g028700, Sopen06g029260, Sopen06g029430, Sopen06g031080, Sopen06g031910, Sopen06g033080, Sopen06g033730, Sopen06g033740, Sopen06g033980, Sopen06g034050,
Sopen06g034550, Sopen06g035860, Sopen07g001290, Sopen07g002000, Sopen07g002540, Sopen07g004210, Sopen07g004890, Sopen07g005360, Sopen07g006300, Sopen07g006860, Sopen07g008580, Sopen07g008650, Sopen07g010000, Sopen07g010980, Sopen07g011270, Sopen07g011460, Sopen07g014770, Sopen07g015450, Sopen07g016290, Sopen07g016480, Sopen07g017460, Sopen07g018120, Sopen07g020760, Sopen07g022050, Sopen07g022700,
Sopen07g026130, Sopen07g028530, Sopen07g028890, Sopen07g031350, Sopen07g033610, Sopen07g034570, Sopen08g002150, Sopen08g002630, Sopen08g003090, Sopen08g003640, Sopen08g004950, Sopen08g005920, Sopen08g006740, Sopen08g006850, Sopen08g006920, Sopen08g007470, Sopen08g008190, Sopen08g009190, Sopen08g010120, Sopen08g012450, Sopen08g012580, Sopen08g013780, Sopen08g014190, Sopen08g015360, Sopen08g017150,
Sopen08g017870, Sopen08g019580, Sopen08g020130, Sopen08g020910, Sopen08g022000, Sopen08g023080, Sopen08g024120, Sopen08g024890, Sopen08g027140, Sopen08g027190, Sopen08g027320, Sopen08g027520, Sopen08g027900, Sopen08g028990, Sopen08g030100, Sopen08g031300, Sopen09g002050, Sopen09g002290, Sopen09g005190, Sopen09g006030, Sopen09g006300, Sopen09g009580, Sopen09g012140, Sopen09g012150, Sopen09g012170,
Sopen09g012610, Sopen09g020500, Sopen09g021570, Sopen09g022860, Sopen09g023330, Sopen09g024880, Sopen09g025520, Sopen09g026530, Sopen09g026650, Sopen09g027280, Sopen09g029530, Sopen09g029560, Sopen09g030090, Sopen09g030540, Sopen09g030690, Sopen09g030790, Sopen09g031720, Sopen09g031890, Sopen09g033720, Sopen09g033750, Sopen09g034110, Sopen09g034410, Sopen09g034510, Sopen09g035680, Sopen10g002880,
Sopen10g003790, Sopen10g005570, Sopen10g005800, Sopen10g006210, Sopen10g007570, Sopen10g007580, Sopen10g009240, Sopen10g009980, Sopen10g010830, Sopen10g017560, Sopen10g017910, Sopen10g017920, Sopen10g019070, Sopen10g019360, Sopen10g020120, Sopen10g021970, Sopen10g022090, Sopen10g022760, Sopen10g024590, Sopen10g024780, Sopen10g025130, Sopen10g028050, Sopen10g029400, Sopen10g029980, Sopen10g030730,
Sopen10g032440, Sopen10g032610, Sopen10g032850, Sopen10g034730, Sopen11g002050, Sopen11g002390, Sopen11g002560, Sopen11g004090, Sopen11g008540, Sopen11g008850, Sopen11g011390, Sopen11g013120, Sopen11g013820, Sopen11g014040, Sopen11g016470, Sopen11g018750, Sopen11g021610, Sopen11g022190, Sopen11g022380, Sopen11g022650, Sopen11g023190, Sopen11g023660, Sopen11g025240, Sopen11g026790, Sopen11g026930,
Sopen11g030710, Sopen12g002550, Sopen12g003070, Sopen12g003630, Sopen12g003780, Sopen12g004200, Sopen12g004450, Sopen12g005040, Sopen12g007070, Sopen12g008340, Sopen12g008500, Sopen12g009220, Sopen12g011700, Sopen12g012140, Sopen12g012510, Sopen12g013440, Sopen12g013630, Sopen12g015040, Sopen12g018270, Sopen12g018890, Sopen12g020290, Sopen12g020310, Sopen12g020450, Sopen12g020650, Sopen12g022090,
Sopen12g023330, Sopen12g023600, Sopen12g023930, Sopen12g024070, Sopen12g024200, Sopen12g025100, Sopen12g025520, Sopen12g026640, Sopen12g028940, Sopen12g030550, Sopen12g032740, Sopen12g033500, Sopen12g033950
